(R)-mevalonate biosynthesis in Temnothorax longispinosus

Class: Metabolic intermediate biosynthesis. Proteins placed by automatic annotation (unreviewed entries).

Sub-pathway: (R)-mevalonate from acetyl-CoA
Step 2 of 3: hydroxymethylglutaryl-CoA synthase (EC 2.3.3.10). Genes: DBV15_11356 (A0A4S2KLC9)
  acetoacetyl-CoA + acetyl-CoA + H2O = (3S)-3-hydroxy-3-methylglutaryl-CoA + CoA + H(+) [RHEA:10188]
Step 3 of 3: hydroxymethylglutaryl-CoA reductase (NADPH) (EC 1.1.1.34). Genes: DBV15_03534 (A0A4S2L0S9)
  (R)-mevalonate + 2 NADP(+) + CoA = (3S)-3-hydroxy-3-methylglutaryl-CoA + 2 NADPH + 2 H(+) [RHEA:15989]
